Protoheme biosynthesis in Flavimobilis marinus

Class: Porphyrin-containing compound metabolism. Proteins placed by automatic annotation (unreviewed entries).

Member: coproporphyrin ferrochelatase (EC 4.99.1.9). Genes: cpfC (SAMN04488035_2597, A0A1I2I177)
  Fe-coproporphyrin III + 2 H(+) = coproporphyrin III + Fe(2+) [RHEA:49572]
